AGORA2 Lactobacillus algidus DSM 15638: genome-scale metabolic model of Lactobacillus algidus DSM 15638 (version 2.01)
AGORA2 reconstructs the metabolism of human-associated microbes: drafts from KBase/ModelSEED refined with the DEMETER pipeline (Heinken et al. 2023, PMID 36658342).

The model has 832 reactions, 786 metabolites and 442 genes. Metabolites by compartment: cytoplasm 674, extracellular 112.
Reactions are grouped by the subsystem they have in other AGORA2 strains.

Subsystems (reactions, genes):
- Exchange/demand reaction: 122, 111
- Transport, extracellular: 119, 68
- Glycerophospholipid metabolism: 104, 14
- Fatty acid synthesis: 76, 2
- Cell wall biosynthesis: 63, 28
- Nucleotide interconversion: 46, 27
- Glycolysis/gluconeogenesis: 25, 21
- Pyrimidine synthesis: 23, 14
- Pentose phosphate pathway: 19, 17
- Peptide metabolism: 18, 2
- Pyruvate metabolism: 15, 15
- Ubiquinone and other terpenoid-quinone biosynthesis: 12, 0
- Purine synthesis: 11, 13
- Aminosugar metabolism: 10, 12
- Folate metabolism: 10, 6
- Terpenoid backbone biosynthesis: 9, 1
- NAD metabolism: 9, 6
- Purine catabolism: 8, 9
- Arginine and proline metabolism: 7, 9
- CoA synthesis: 7, 5
- Methionine and cysteine metabolism: 7, 6
- Thiamine metabolism: 7, 7
- Vitamin B12 metabolism: 6, 0
- Valine, leucine, and isoleucine metabolism: 6, 1
- Pyrimidine catabolism: 6, 4
- Alanine and aspartate metabolism: 5, 6
- Starch and sucrose metabolism: 5, 5
- Squalene and cholesterol synthesis: 5, 5
- Vitamin B6 metabolism: 5, 2
- Galactose metabolism: 5, 9
- Pentose and glucuronate interconversions: 4, 4
- Nucleotide salvage pathway: 4, 4
- Fructose and mannose metabolism: 4, 4
- Citric acid cycle: 4, 1
- Fatty acid oxidation: 3, 1
- Glutathione metabolism: 3, 3
- Glycine, serine, alanine, and threonine metabolism: 3, 3
- Lysine metabolism: 3, 2
- Cholesterol metabolism: 3, 2
- Vitamin B2 metabolism: 3, 3
- Inositol phosphate metabolism: 3, 1
- Benzoate degradation: 2, 2
- Methane metabolism: 2, 2
- Nucleotide sugar metabolism: 2, 2
- Glutamate metabolism: 2, 2
- Propanoate metabolism: 2, 2
- Glyoxylate and dicarboxylate metabolism: 2, 1
- Butanoate metabolism: 1, 1
- Respiration: 1, 5
- Biotin metabolism: 1, 3
- Urea cycle: 1, 0
- tRNA Charging: 1, 1
- Miscellaneous: 1, 0
- Oxidative phosphorylation: 1, 1
- Lipopolysaccharide biosynthesis: 1, 1
- ROS detoxification: 1, 2
- Others: 1, 1
- Sulfur metabolism: 1, 2
- Tyrosine metabolism: 1, 3
- Reactions with no subsystem: 1, 0